RNA biosynthesis > transcriptional regulation > bZIP  transcription factor superfamily > TGA transcription factor activity > transcription factor (TGA)
Solanum tuberosum, MapMan bin assignment (PLAZA 5.0)

Identifier: 15.5.4.4.1
Parent bin: RNA biosynthesis > transcriptional regulation > bZIP  transcription factor superfamily > TGA transcription factor activity

Genes assigned to this bin (13):
- PGSC0003DMG400011430
- LOC102605180 (transcription factor TGA2)
- LOC102589242 (transcription factor TGA1-like)
- LOC102589942 (transcription factor TGA7)
- PGSC0003DMG400026364
- PGSC0003DMG400009449
- PGSC0003DMG402023696
- LOC102578656 (TGACG-sequence-specific DNA-binding protein TGA-2.1-like)
- LOC102578225 (TGACG-sequence-specific DNA-binding protein TGA-2.1-like)
- LOC102589177 (transcription factor HBP-1b(c38)-like)
- LOC102593688 (transcription factor HBP-1b(c38)-like)
- PGSC0003DMG400006345
- PGSC0003DMG400012792
